One subsystem of EMBL GEMs cyanobacterium PCC 7702, a genome-scale metabolic model of cyanobacterium PCC 7702: 10 reactions and 15 genes.
The model file names no subsystems; reactions are grouped by the subsystem or pathway that their identifiers have in BiGG, VMH, KEGG or MetaCyc, so a group may be only a fragment of its pathway.

1. Alanyl aminopeptidase (cys-gly), EC 3.4.13.18
   Cys-Gly + H2O -> L-Cysteine + Glycine  (cytosol)
   Genes: WP_017321976.1 or WP_017322050.1 or WP_017322278.1

2. Cysteine desulfurase
   L-Cysteine -> L-Alanine + Sulfur  (cytosol)
   Genes: WP_017322278.1

3. Cysteine transaminase, EC 2.6.1.3
   2-Oxoglutarate + L-Cysteine <-> L-Glutamate + Mercaptopyruvate  (cytosol)
   Genes: WP_017323183.1

4. Sulfate adenyltransferase, EC 2.7.7.4
   ATP + GTP + H2O + Sulfate -> Adenosine 5'-phosphosulfate + GDP + Phosphate + Diphosphate  (cytosol)
   Genes: WP_017320517.1

5. Adenylyl-sulfate kinase, EC 2.7.1.25
   Adenosine 5'-phosphosulfate + ATP -> ADP + H+ + 3'-Phosphoadenylyl sulfate  (cytosol)
   Genes: WP_017321670.1

6. Phosphoadenylyl-sulfate reductase (thioredoxin), EC 1.8.4.8
   3'-Phosphoadenylyl sulfate + Reduced thioredoxin -> 2 H+ + Adenosine 3',5'-bisphosphate + Sulfite + Oxidized thioredoxin  (cytosol)
   Genes: WP_017319644.1 or WP_017323119.1

7. 3',5'-bisphosphate nucleotidase, EC 3.1.3.7
   H2O + Adenosine 3',5'-bisphosphate -> AMP + Phosphate  (cytosol)
   Genes: WP_017322789.1

8. Phosphoadenylyl-sulfate reductase (glutaredoxin), EC 1.8.4.8
   Glutaredoxin (reduced) + 3'-Phosphoadenylyl sulfate -> Glutaredoxin (oxidized) + 2 H+ + Adenosine 3',5'-bisphosphate + Sulfite  (cytosol)
   Genes: WP_017320540.1

9. Serine O-acetyltransferase, EC 2.3.1.30
   Acetyl-CoA + L-Serine <-> O-Acetyl-L-serine + CoA  (cytosol)
   Genes: WP_017319729.1 or WP_017322912.1

10. Cysteine synthase, EC 2.5.1.65
   O-Acetyl-L-serine + Hydrogen sulfide -> Acetate + L-Cysteine + H+  (cytosol)
   Genes: WP_017319506.1 or WP_017320883.1 or WP_017322044.1

Subsystem: Cysteine Metabolism